Cytoskeleton organisation > microfilament network > actin polymerisation > actin-depolymerizing factor (ADF)
Lotus japonicus, MapMan bin assignment (PLAZA 5.0)

Identifier: 20.2.2.8
Parent bin: Cytoskeleton organisation > microfilament network > actin polymerisation

Genes assigned to this bin (9):
- Lj1g0009942
- Lj1g0022782
- Lj3g0011207
- Lj4g0005813
- Lj4g0019918
- Lj5g0008423
- Lj5g0011067
- Lj5g0020353
- Lj6g0012752
